KBase model GCF_000009725.1: Reactions with no subsystem (part 2 of 2)
Organism: Synechocystis sp. PCC 6803
198 reactions and 174 genes.

reaction | equation | compartment | EC | gene rule | PMID
rxn05372_c0: 10-methyl-3-oxo-dodecanoyl-ACP:NADP+ oxidoreductase | NADPH + H+ + 10-methyl-3-oxo-dodecanoyl-ACP <-> NADP + 10-methyl-3-hydroxy-dodecanoyl-ACP | cytosol | 1.1.1.0 | SGL_RS12965 and SGL_RS07245 | -
rxn05373_c0: 10-methyl-3-hydroxy-dodecanoyl-ACP hydro-lyase | 10-methyl-3-hydroxy-dodecanoyl-ACP -> H2O + 10-methyl-trans-dodec-2-enoyl-ACP | cytosol | 4.2.1.0 | - | -
rxn05436_c0: 10-methyl-trans-dodec-2-enoyl-ACP:NAD+ oxidoreductase (A-specific) | NADH + H+ + 10-methyl-trans-dodec-2-enoyl-ACP -> NAD + 10-methyl-dodecanoyl-ACP | cytosol | 1.3.1.0 | SGL_RS04250 and SGL_RS00360 | -
rxn05375_c0: 10-methyl-dodecanoyl-ACP:malonyl-[acyl-carrier-protein] C-acyltransferase (decarboxylating) | Malonyl-acyl-carrierprotein- + 10-methyl-dodecanoyl-ACP -> CO2 + ACP + 12-methyl-3-oxo-tetra-decanoyl-ACP | cytosol | 2.3.1.0 | SGL_RS09325 and SGL_RS05665 and SGL_RS09720 | -
rxn05376_c0: 12-methyl-3-oxo-tetra-decanoyl-ACP:NADP+ oxidoreductase | NADPH + H+ + 12-methyl-3-oxo-tetra-decanoyl-ACP <-> NADP + 12-methyl-3-hydroxy-tetra-decanoyl-ACP | cytosol | 1.1.1.0 | SGL_RS12965 and SGL_RS07245 | -
rxn05377_c0: 12-methyl-3-hydroxy-tetra-decanoyl-ACP hydro-lyase | 12-methyl-3-hydroxy-tetra-decanoyl-ACP -> H2O + 12-methyl-trans-tetra-dec-2-enoyl-ACP | cytosol | 4.2.1.0 | - | -
rxn05437_c0: 12-methyl-trans-tetra-dec-2-enoyl-ACP:NAD+ oxidoreductase (A-specific) | NADH + H+ + 12-methyl-trans-tetra-dec-2-enoyl-ACP -> NAD + 12-methyl-tetra-decanoyl-ACP | cytosol | 1.3.1.0 | SGL_RS04250 and SGL_RS00360 | -
rxn05379_c0: 12-methyl-tetra-decanoyl-ACP:malonyl-[acyl-carrier-protein] C-acyltransferase (decarboxylating) | Malonyl-acyl-carrierprotein- + 12-methyl-tetra-decanoyl-ACP -> CO2 + ACP + 14-methyl-3-oxo-hexa-decanoyl-ACP | cytosol | 2.3.1.0 | SGL_RS09325 and SGL_RS09720 and SGL_RS05665 | -
rxn05380_c0: 14-methyl-3-oxo-hexa-decanoyl-ACP:NADP+ oxidoreductase | NADPH + H+ + 14-methyl-3-oxo-hexa-decanoyl-ACP <-> NADP + 14-methyl-3-hydroxy-hexa-decanoyl-ACP | cytosol | 1.1.1.0 | SGL_RS12965 and SGL_RS07245 | -
rxn05381_c0: 14-methyl-3-hydroxy-hexa-decanoyl-ACP hydro-lyase | 14-methyl-3-hydroxy-hexa-decanoyl-ACP -> H2O + 14-methyl-trans-hexa-dec-2-enoyl-ACP | cytosol | 4.2.1.0 | - | -
rxn05438_c0: 14-methyl-trans-hexa-dec-2-enoyl-ACP:NAD+ oxidoreductase (A-specific) | NADH + H+ + 14-methyl-trans-hexa-dec-2-enoyl-ACP -> NAD + 14-methyl-hexa-decanoyl-ACP | cytosol | 1.3.1.0 | SGL_RS04250 and SGL_RS00360 | -
rxn10311_c0: anteisoheptadecanoyl-lipoteichoic acid synthesis (n=24), linked, N-acetylglucosamine substituted | 24 UDP-N-acetylglucosamine + Anteisoheptadecanoyllipoteichoic acid (n=24), linked, unsubstituted <-> 24 UDP + Anteisoheptadecanoyllipoteichoic acid (n=24), linked, N-acetyl-D-glucosamine | cytosol | 2.7.8.- | SGL_RS03890 | -
rxn00973_c0: citrate hydroxymutase | Citrate <-> Isocitrate | cytosol | 4.2.1.3 | SGL_RS17360 | -
rxn05063_c0: carbamate hydro-lyase | H2O + Cyanate -> Carbamate | cytosol | 4.2.1.104 | SGL_RS14780 | -
rxn13783_c0: DNA replication | -> DNA replication | cytosol | - | SGL_RS08530 and SGL_RS07790 and SGL_RS16945 and SGL_RS08210 and SGL_RS04580 and SGL_RS04940 and SGL_RS16810 and SGL_RS11805 and SGL_RS05305 and SGL_RS01920 and SGL_RS18345 and SGL_RS11845 and SGL_RS14415 and SGL_RS10435 and SGL_RS05960 and SGL_RS14985 and SGL_RS00795 and SGL_RS06875 and SGL_RS06660 and SGL_RS03390 | -
rxn12008_c0: rxn12008 | Isopentenyldiphosphate + all-trans-Heptaprenyl diphosphate -> PPi + H+ + Farnesylfarnesylgeraniol | cytosol | 2.5.1.- | SGL_RS01875 | -
rxn05028_c0: (E)-octaprenyl-diphosphate:isopentenyl-diphosphate octaprenyltranstransferase | Isopentenyldiphosphate + Farnesylfarnesylgeraniol -> PPi + H+ + Solanesyl diphosphate | cytosol | 2.5.1.-, 2.5.1.84, 2.5.1.85 | SGL_RS01875 | -
rxn12637_c0: aminopeptidase | H2O + gly-asp-L <-> Glycine + L-Aspartate | cytosol | 3.4.13.18 | (SGL_RS14930 and SGL_RS14865 and SGL_RS16015) or SGL_RS09430 or SGL_RS11775 or SGL_RS11775 | -
rxn12846_c0: Gly-Phe aminopeptidase | H2O + Gly-Phe <-> Glycine + L-Phenylalanine | cytosol | 3.4.11.2 | (SGL_RS14930 and SGL_RS14865 and SGL_RS16015) or SGL_RS09430 or SGL_RS11775 or SGL_RS11775 | -
rxn12641_c0: aminopeptidase | H2O + L-alanylglycine <-> Glycine + L-Alanine | cytosol | 3.4.13.18 | (SGL_RS14930 and SGL_RS14865 and SGL_RS16015) or SGL_RS09430 or SGL_RS11775 or SGL_RS11775 | -
rxn12847_c0: Gly-Try aminopeptidase | H2O + Gly-Tyr <-> Glycine + L-Tyrosine | cytosol | 3.4.11.2 | (SGL_RS14930 and SGL_RS14865 and SGL_RS16015) or SGL_RS09430 or SGL_RS11775 or SGL_RS11775 | -
rxn12646_c0: aminopeptidase | H2O + Gly-Gln <-> Glycine + L-Glutamine | cytosol | 3.4.13.18 | (SGL_RS14930 and SGL_RS14865 and SGL_RS16015) or SGL_RS09430 or SGL_RS11775 or SGL_RS11775 | -
rxn12844_c0: Gly-Cys aminopeptidase | H2O + Gly-Cys <-> Glycine + L-Cysteine | cytosol | 3.4.11.2 | (SGL_RS14930 and SGL_RS14865 and SGL_RS16015) or SGL_RS09430 or SGL_RS11775 or SGL_RS11775 | -
rxn12634_c0: methionyl aminopeptidase | H2O + gly-glu-L <-> L-Glutamate + Glycine | cytosol | - | (SGL_RS14930 and SGL_RS14865 and SGL_RS16015) or SGL_RS09430 or SGL_RS11775 or SGL_RS11775 | -
rxn01210_c0: 10-Formyltetrahydrofolate:L-glutamate ligase (ADP-forming) | ATP + L-Glutamate + 10-Formyltetrahydrofolate -> ADP + Phosphate + H+ + 10-Formyl-THF-L-glutamate | cytosol | 6.3.2.12, 6.3.2.17 | SGL_RS08710 | -
rxn12640_c0: methionyl aminopeptidase | H2O + ala-L-glu-L <-> L-Glutamate + L-Alanine | cytosol | - | (SGL_RS14930 and SGL_RS14865 and SGL_RS16015) or SGL_RS09430 or SGL_RS11775 or SGL_RS11775 | -
rxn02339_c0: 4-Hydroxy-L-glutamate:2-oxoglutarate aminotransferase | 2-Oxoglutarate + 4-Hydroxy-L-glutamate <-> L-Glutamate + 4-Hydroxy-2-oxoglutarate | cytosol | 2.6.1.23 | SGL_RS03410 and SGL_RS13785 and SGL_RS16530 | -
rxn02792_c0: gamma-glutamyltranspeptidase family protein | L-Glutamate + H+ + L-3-Cyanoalanine -> H2O + CO2 + gamma-Glutamyl-3-aminopropiononitrile | cytosol | 2.3.2.2 | SGL_RS10660 | -
rxn11544_c0: Hydrogenobyrinate  <=> Hydrogenobyrinate a,c diamide | H2O + 2 ATP + 2 L-Glutamine + Hydrogenobyrinate <-> 2 ADP + PPi + 2 L-Glutamate + H+ + Hydrogenobyrinate diamide | cytosol | - | SGL_RS04035 | -
rxn12644_c0: methionyl aminopeptidase | H2O + ala-L-Thr-L <-> L-Alanine + L-Threonine | cytosol | - | (SGL_RS14930 and SGL_RS14865 and SGL_RS16015) or SGL_RS09430 or SGL_RS11775 or SGL_RS11775 | -
rxn12639_c0: aminopeptidase | H2O + Ala-Gln <-> L-Alanine + L-Glutamine | cytosol | 3.4.13.18 | (SGL_RS14930 and SGL_RS14865 and SGL_RS16015) or SGL_RS09430 or SGL_RS11775 or SGL_RS11775 | -
rxn12633_c0: aminopeptidase | H2O + ala-L-asp-L <-> L-Alanine + L-Aspartate | cytosol | 3.4.13.18 | (SGL_RS14930 and SGL_RS14865 and SGL_RS16015) or SGL_RS09430 or SGL_RS11775 or SGL_RS11775 | -
rxn12642_c0: aminopeptidase | H2O + Ala-His <-> L-Alanine + L-Histidine | cytosol | 3.4.13.18 | (SGL_RS14930 and SGL_RS14865 and SGL_RS16015) or SGL_RS09430 or SGL_RS11775 or SGL_RS11775 | -
rxn12636_c0: methionyl aminopeptidase | H2O + H+ + met-L-ala-L <-> L-Alanine + L-Methionine | cytosol | - | (SGL_RS14930 and SGL_RS14865 and SGL_RS16015) or SGL_RS09430 or SGL_RS11775 or SGL_RS11775 | -
rxn12635_c0: aminopeptidase | H2O + Gly-Met <-> Glycine + L-Methionine | cytosol | 3.4.13.18 | (SGL_RS14930 and SGL_RS14865 and SGL_RS16015) or SGL_RS09430 or SGL_RS11775 or SGL_RS11775 | -
rxn12845_c0: Gly-Leu aminopeptidase | H2O + Gly-Leu <-> Glycine + L-Leucine | cytosol | 3.4.11.2 | (SGL_RS14930 and SGL_RS14865 and SGL_RS16015) or SGL_RS09430 or SGL_RS11775 or SGL_RS11775 | -
rxn12645_c0: methionyl aminopeptidase | H2O + gly-asn-L <-> Glycine + L-Asparagine | cytosol | - | (SGL_RS14930 and SGL_RS14865 and SGL_RS16015) or SGL_RS09430 or SGL_RS11775 or SGL_RS11775 | -
rxn10060_c0: NAD kinase (dTTP) | NAD + TTP <-> NADP + H+ + dTDP | cytosol | 2.7.1.23 | SGL_RS12025 and SGL_RS09345 | -
rxn10307_c0: palmitoyl-lipoteichoic acid synthesis (n=24), linked, N-acetylglucosamine substituted | 24 UDP-N-acetylglucosamine + Palmitoyllipoteichoic acid (n=24), linked, unsubstituted <-> 24 UDP + Palmitoyllipoteichoic acid (n=24), linked, N-acetyl-D-glucosamine | cytosol | 2.7.8.- | SGL_RS03890 | -
rxn12638_c0: methionyl aminopeptidase | H2O + gly-pro-L -> Glycine + L-Proline | cytosol | - | (SGL_RS14930 and SGL_RS14865 and SGL_RS16015) or SGL_RS09430 or SGL_RS11775 or SGL_RS11775 | -
rxn05248_c0: FACOAL150(anteiso) | ATP + CoA + fa4 -> PPi + AMP + fa4coa | cytosol | 6.2.1.3 | SGL_RS04190 | -
rxn10314_c0: anteisopentadecanoyl-lipoteichoic acid synthesis (n=24), linked, N-acetylglucosamine substituted | 24 UDP-N-acetylglucosamine + Anteisopentadecanoyllipoteichoic acid (n=24), linked, unsubstituted <-> 24 UDP + Anteisopentadecanoyllipoteichoic acid (n=24), linked, N-acetyl-D-glucosamine | cytosol | 2.7.8.- | SGL_RS03890 | -
rxn05229_c0: NCAIR synthetase and NCAIR mutase | ATP + H2CO3 + AIR -> ADP + Phosphate + H+ + 5'-Phosphoribosyl-4-carboxy-5-aminoimidazole | cytosol | - | SGL_RS16805 and SGL_RS18210 | -
rxn05450_c0: 14-methyl-trans-pentadec-2-enoyl-ACP:NAD+ oxidoreductase (A-specific) | NADH + H+ + 14-methyl-trans-pentadec-2-enoyl-ACP -> NAD + 14-methyl-pentadecanoyl-ACP | cytosol | 1.3.1.0 | SGL_RS04250 and SGL_RS00360 | -
rxn09997_c0: 4-amino-5-hydroxymethyl-2-methylpyrimidine synthetase | H2O + AIR <-> 0.5 O2 + Phosphate + H+ + Glycolaldehyde + Toxopyrimidine | cytosol | - | SGL_RS15825 | -
rxn06673_c0: Acetyl-CoA:carbon-dioxide ligase (ADP-forming) | Acetyl-CoA + Carboxybiotin-carboxyl-carrier protein -> Malonyl-CoA + Holo-[carboxylase] | cytosol | 6.4.1.2 | SGL_RS12910 and SGL_RS17700 | -
rxn05448_c0: 10-methyl-trans-undec-2-enoyl-ACP:NAD+ oxidoreductase (A-specific) | NADH + H+ + 10-methyl-trans-undec-2-enoyl-ACP -> NAD + 10-methyl-undecanoyl-ACP | cytosol | 1.3.1.0 | SGL_RS04250 and SGL_RS00360 | -
rxn05425_c0: 10-methyl-undecanoyl-ACP:malonyl-[acyl-carrier-protein] C-acyltransferase (decarboxylating) | Malonyl-acyl-carrierprotein- + 10-methyl-undecanoyl-ACP -> CO2 + ACP + 12-methyl-3-oxo-tridecanoyl-ACP | cytosol | 2.3.1.0 | SGL_RS09325 and SGL_RS05665 and SGL_RS09720 | -
rxn05426_c0: 12-methyl-3-oxo-tridecanoyl-ACP:NADP+ oxidoreductase | NADPH + H+ + 12-methyl-3-oxo-tridecanoyl-ACP <-> NADP + 12-methyl-3-hydroxy-tridecanoyl-ACP | cytosol | 1.1.1.0 | SGL_RS12965 and SGL_RS07245 | -
rxn05446_c0: 6-methyl-trans-hept-2-enoyl-ACP:NAD+ oxidoreductase (A-specific) | NADH + H+ + 6-methyl-trans-hept-2-enoyl-ACP -> NAD + 6-methyl-heptanoyl-ACP | cytosol | 1.3.1.0 | SGL_RS04250 and SGL_RS00360 | -
rxn05417_c0: 6-methyl-heptanoyl-ACP:malonyl-[acyl-carrier-protein] C-acyltransferase (decarboxylating) | Malonyl-acyl-carrierprotein- + 6-methyl-heptanoyl-ACP -> CO2 + ACP + 8-methyl-3-oxo-nonanoyl-ACP | cytosol | 2.3.1.0 | SGL_RS09325 and SGL_RS05665 and SGL_RS09720 | -
rxn05418_c0: 8-methyl-3-oxo-nonanoyl-ACP:NADP+ oxidoreductase | NADPH + H+ + 8-methyl-3-oxo-nonanoyl-ACP <-> NADP + 8-methyl-3-hydroxy-nonanoyl-ACP | cytosol | 1.1.1.0 | SGL_RS12965 and SGL_RS07245 | -
rxn09562_c0: guanylate kinase (GMP:dATP) | H+ + dATP + GMP <-> GDP + dADP | cytosol | - | SGL_RS02240 | -
rxn13784_c0: RNA transcription | -> RNA transcription | cytosol | - | SGL_RS05930 and SGL_RS17245 and SGL_RS05735 and SGL_RS13220 and SGL_RS03250 and SGL_RS11650 and SGL_RS02470 and SGL_RS10500 | -
rxn00058_c0: Ferrocytochrome-c:oxygen oxidoreductase | O2 + 4 H+ + 4 Cytochrome c2+ <-> 2 H2O + 4 Cytochrome c3+ | cytosol | 1.7.2.1, 1.9.3.1 | (SGL_RS09865 and SGL_RS05540) or (SGL_RS05545 and SGL_RS09075) or (SGL_RS09080 and SGL_RS05550) | -
rxn05735_c0: aldehyde dehydrogenase (aminoacetaldehyde, NAD) | H2O + NAD + Aminoacetaldehyde -> NADH + Glycine + 2 H+ | cytosol | - | SGL_RS15360 | -
rxn12643_c0: aminopeptidase | H2O + Ala-Leu -> L-Alanine + L-Leucine | cytosol | 3.4.13.18 | (SGL_RS14930 and SGL_RS14865 and SGL_RS16015) or SGL_RS09430 or SGL_RS11775 or SGL_RS11775 | -
rxn05251_c0: FACOAL170(anteiso) | ATP + CoA + fa12 -> PPi + AMP + fa12coa | cytosol | 6.2.1.3 | SGL_RS04190 | -
rxn12224_c0: 2-octaprenyl-6-methoxyphenol hydroxylase | O2 + 2-Octaprenyl-6-methoxyphenol -> H2O + 2-Octaprenyl-6-methoxy-1,4-benzoquinone | cytosol | - | SGL_RS03280 | -
rxn13782_c0: Protein biosynthesis | -> Protein biosynthesis | cytosol | - | SGL_RS11125 and SGL_RS05845 and SGL_RS05820 and SGL_RS10005 and SGL_RS05825 and SGL_RS08775 and SGL_RS10865 and SGL_RS05805 and SGL_RS05780 and SGL_RS05615 and SGL_RS14365 and SGL_RS16775 and SGL_RS10150 and SGL_RS05810 and SGL_RS13565 and SGL_RS14220 and SGL_RS03360 and SGL_RS05715 and SGL_RS05740 and SGL_RS14665 and SGL_RS05730 and SGL_RS13330 and SGL_RS06865 and SGL_RS11990 and SGL_RS04920 and SGL_RS05840 and SGL_RS06195 and SGL_RS05815 and SGL_RS13065 and SGL_RS05710 and SGL_RS06200 and SGL_RS05790 and SGL_RS14010 and SGL_RS05835 and SGL_RS16720 and SGL_RS05225 and SGL_RS15335 and SGL_RS05775 and SGL_RS16515 and SGL_RS05770 and SGL_RS11130 and SGL_RS05745 and SGL_RS05940 and SGL_RS11450 and SGL_RS10935 and SGL_RS10715 and SGL_RS05720 and SGL_RS07690 and SGL_RS06230 and SGL_RS04240 and SGL_RS10940 and SGL_RS05800 and SGL_RS05830 and SGL_RS11915 and SGL_RS16980 and SGL_RS04935 and SGL_RS06545 and SGL_RS05765 and SGL_RS03445 and SGL_RS05785 and SGL_RS13995 and SGL_RS05795 and SGL_RS07595 and SGL_RS07160 and SGL_RS14290 and SGL_RS14135 and SGL_RS10920 and SGL_RS05850 and SGL_RS15080 and SGL_RS06205 and SGL_RS13070 and SGL_RS11275 | -
rxn00547_c0: ATP:D-fructose 6-phosphotransferase | ATP + D-Fructose <-> ADP + H+ + D-fructose-6-phosphate | cytosol | 2.7.1.1, 2.7.1.4 | SGL_RS06955 | -
rxn00559_c0: D-mannose-6-phosphate aldose-ketose-isomerase | D-mannose-6-phosphate <-> D-fructose-6-phosphate | cytosol | 5.3.1.8 | SGL_RS14110 and SGL_RS06150 | -
rxn00558_c0: D-glucose-6-phosphate aldose-ketose-isomerase | D-glucose-6-phosphate <-> D-fructose-6-phosphate | cytosol | 5.3.1.9 | SGL_RS10125 | -
rxn02187_c0: 2-Acetolactate methylmutase | ALCTT <-> 2-Oxo-3-hydroxyisovalerate | cytosol | 5.4.99.3 | SGL_RS17215 | -
rxn05460_c0: 3-Oxooctodecanoyl-ACP:malonyl-[acyl-carrier-protein] C-acyltransferase (decarboxylating) | hexadecanoyl-acp + Malonyl-acyl-carrierprotein- -> CO2 + ACP + 3-Oxooctodecanoyl-ACP | cytosol | 2.3.1.0 | SGL_RS09325 and SGL_RS05665 and SGL_RS09720 | -
rxn05461_c0: 3-Hydroxyoctodecanoyl-ACP:NADP+ oxidoreductase | NADPH + H+ + 3-Oxooctodecanoyl-ACP <-> NADP + 3-Hydroxyoctodecanoyl-ACP | cytosol | 1.1.1.0 | SGL_RS12965 and SGL_RS07245 | -
rxn10313_c0: isopentadecanoyl-lipoteichoic acid synthesis (n=24), linked, N-acetylglucosamine substituted | 24 UDP-N-acetylglucosamine + Isopentadecanoyllipoteichoic acid (n=24), linked, unsubstituted <-> 24 UDP + Isopentadecanoyllipoteichoic acid (n=24), linked, N-acetyl-D-glucosamine | cytosol | 2.7.8.- | SGL_RS03890 | -
rxn04132_c0: rxn04132 | H2O + 5-Hydroxyisourate -> CO2 + H+ + (R)-Allantoin | cytosol | - | - | -
rxn10310_c0: isoheptadecanoyl-lipoteichoic acid synthesis (n=24), linked, N-acetylglucosamine substituted | 24 UDP-N-acetylglucosamine + Isoheptadecanoyllipoteichoic acid (n=24), linked, unsubstituted <-> 24 UDP + Isoheptadecanoyllipoteichoic acid (n=24), linked, N-acetyl-D-glucosamine | cytosol | 2.7.8.- | SGL_RS03890 | -
rxn05247_c0: FACOAL140(ISO) | ATP + CoA + fa1 -> PPi + AMP + fa1coa | cytosol | 6.2.1.3 | SGL_RS04190 | -
rxn11932_c0: Nitrous-oxide:(acceptor) oxidoreductase (NO-forming) | Quinol + 2 NO <-> H2O + Chinone + Nitrous oxide | cytosol | 1.7.99.7 | SGL_RS17955 | -
rxn05445_c0: 4-methyl-trans-pent-2-enoyl-ACP:NAD+ oxidoreductase (A-specific) | NADH + H+ + 4-methyl-trans-pent-2-enoyl-ACP -> NAD + 4-methyl-pentanoyl-ACP | cytosol | 1.3.1.0 | SGL_RS04250 and SGL_RS00360 | -
rxn05413_c0: 4-methyl-pentanoyl-ACP:malonyl-[acyl-carrier-protein] C-acyltransferase (decarboxylating) | Malonyl-acyl-carrierprotein- + 4-methyl-pentanoyl-ACP -> CO2 + ACP + 6-methyl-3-oxo-heptanoyl-ACP | cytosol | 2.3.1.0 | SGL_RS09325 and SGL_RS05665 and SGL_RS09720 | -
rxn05414_c0: 6-methyl-3-oxo-heptanoyl-ACP:NADP+ oxidoreductase | NADPH + H+ + 6-methyl-3-oxo-heptanoyl-ACP <-> NADP + 6-methyl-3-hydroxy-heptanoyl-ACP | cytosol | 1.1.1.0 | SGL_RS12965 and SGL_RS07245 | -
rxn05449_c0: 12-methyl-trans-tridec-2-enoyl-ACP:NAD+ oxidoreductase (A-specific) | NADH + H+ + 12-methyl-trans-tridec-2-enoyl-ACP -> NAD + 12-methyl-tridecanoyl-ACP | cytosol | 1.3.1.0 | SGL_RS04250 and SGL_RS00360 | -
rxn05429_c0: 12-methyl-tridecanoyl-ACP:malonyl-[acyl-carrier-protein] C-acyltransferase (decarboxylating) | Malonyl-acyl-carrierprotein- + 12-methyl-tridecanoyl-ACP -> CO2 + ACP + 14-methyl-3-oxo-pentadecanoyl-ACP | cytosol | 2.3.1.0 | SGL_RS09325 and SGL_RS09720 and SGL_RS05665 | -
rxn05430_c0: 14-methyl-3-oxo-pentadecanoyl-ACP:NADP+ oxidoreductase | NADPH + H+ + 14-methyl-3-oxo-pentadecanoyl-ACP <-> NADP + 14-methyl-3-hydroxy-pentadecanoyl-ACP | cytosol | 1.1.1.0 | SGL_RS12965 and SGL_RS07245 | -
rxn00743_c0: Glycerone phosphate phosphohydrolase (alkaline optimum) | H2O + Glycerone-phosphate -> Phosphate + Glycerone | cytosol | 3.1.3.1, 3.1.3.2 | SGL_RS04265 and SGL_RS07345 and SGL_RS00020 and SGL_RS12090 and SGL_RS03830 | -
rxn10202_c0: glycerol-3-phosphate: acyl-coa acyltransferase (16:0) | H+ + Glycerol-3-phosphate + Palmitoyl-CoA -> CoA + 1-hexadecanoyl-sn-glycerol 3-phosphate | cytosol | 2.3.1.15 | SGL_RS09320 and SGL_RS09225 | -
rxn10211_c0: palmitoyl-1-acylglycerol-3-phosphate O-acyltransferase | Palmitoyl-CoA + 1-hexadecanoyl-sn-glycerol 3-phosphate -> CoA + 1,2-dihexadecanoyl-sn-glycerol 3-phosphate | cytosol | 2.3.1.51 | SGL_RS04445 and SGL_RS12400 | -
rxn03236_c0: 4a-hydroxytetrahydrobiopterin hydro-lyase | 4a-Hydroxytetrahydrobiopterin <-> H2O + Dihydrobiopterin | cytosol | 4.2.1.96 | SGL_RS08415 | -
rxn05252_c0: FACOAL170(ISO) | ATP + CoA + fa11 -> PPi + AMP + fa11coa | cytosol | 6.2.1.3 | SGL_RS04190 | -
rxn10309_c0: stearoyl-lipoteichoic acid synthesis (n=24), linked, N-acetylglucosamine substituted | 24 UDP-N-acetylglucosamine + Stearoyllipoteichoic acid (n=24), linked, unsubstituted <-> 24 UDP + Stearoyllipoteichoic acid (n=24), linked, N-acetyl-D-glucosamine | cytosol | 2.7.8.- | SGL_RS03890 | -
rxn05249_c0: FACOAL150(ISO) | ATP + CoA + fa3 -> PPi + AMP + fa3coa | cytosol | 6.2.1.3 | SGL_RS04190 | -
rxn01241_c0: Dihydrolipoamide:NAD+ oxidoreductase | NAD + Dihydrolipoamide <-> NADH + H+ + Lipoamide | cytosol | 1.8.1.4 | SGL_RS02780 or SGL_RS02780 | -
rxn10315_c0: isohexadecanoyl-lipoteichoic acid synthesis (n=24), linked, N-acetylglucosamine substituted | 24 UDP-N-acetylglucosamine + Isohexadecanoyllipoteichoic acid (n=24), linked, unsubstituted <-> 24 UDP + Isohexadecanoyllipoteichoic acid (n=24), linked, N-acetyl-D-glucosamine | cytosol | 2.7.8.- | SGL_RS03890 | -
rxn05447_c0: 8-methyl-trans-non-2-enoyl-ACP:NAD+ oxidoreductase (A-specific) | NADH + H+ + 8-methyl-trans-non-2-enoyl-ACP -> NAD + 8-methyl-nonanoyl-ACP | cytosol | 1.3.1.0 | SGL_RS04250 and SGL_RS00360 | -
rxn05421_c0: 8-methyl-nonanoyl-ACP:malonyl-[acyl-carrier-protein] C-acyltransferase (decarboxylating) | Malonyl-acyl-carrierprotein- + 8-methyl-nonanoyl-ACP -> CO2 + ACP + 10-methyl-3-oxo-undecanoyl-ACP | cytosol | 2.3.1.0 | SGL_RS09720 and SGL_RS09325 and SGL_RS05665 | -
rxn05422_c0: 10-methyl-3-oxo-undecanoyl-ACP:NADP+ oxidoreductase | NADPH + H+ + 10-methyl-3-oxo-undecanoyl-ACP <-> NADP + 10-methyl-3-hydroxy-undecanoyl-ACP | cytosol | 1.1.1.0 | SGL_RS12965 and SGL_RS07245 | -
rxn05740_c0: 1,4-alpha-glucan-branching enzyme | Phosphate + Glycogen <-> Glucose-1-phosphate + glycogen(n-1) | cytosol | - | SGL_RS06895 and SGL_RS07100 | -
rxn04133_c0: rxn04133 | H2O + 5-Hydroxyisourate -> CO2 + H+ + Allantoin | cytosol | - | - | -
rxn00231_c0: Acetamide amidohydrolase | H2O + Acetamide -> NH3 + Acetate | cytosol | 3.5.1.4 | SGL_RS14360 | -
rxn10308_c0: myristoyl-lipoteichoic acid synthesis (n=24), linked, N-acetylglucosamine substituted | 24 UDP-N-acetylglucosamine + Myristoyllipoteichoic acid (n=24), linked, unsubstituted <-> 24 UDP + Myristoyllipoteichoic acid (n=24), linked, N-acetyl-D-glucosamine | cytosol | 2.7.8.- | SGL_RS03890 | -
rxn05464_c0: trans-Octodec-2-enoyl-ACP:NAD+ oxidoreductase (A-specific) | NADH + H+ + trans-Octodec-2-enoyl-ACP -> NAD + Octodecanoyl-ACP | cytosol | 1.3.1.0 | SGL_RS04250 and SGL_RS00360 | -
rxn10312_c0: isotetradecanoyl-lipoteichoic acid synthesis (n=24), linked, N-acetylglucosamine substituted | 24 UDP-N-acetylglucosamine + Isotetradecanoyllipoteichoic acid (n=24), linked, unsubstituted <-> 24 UDP + Isotetradecanoyllipoteichoic acid (n=24), linked, N-acetyl-D-glucosamine | cytosol | 2.7.8.- | SGL_RS03890 | -
rxn10336_c0: stearoyl-cardiolipin synthase | 2 Phosphatidylglycerol dioctadecanoyl -> Glycerol + Stearoylcardiolipin (B. subtilis) | cytosol | - | - | -
rxn05938_c0: pyruvate ferredoxin oxidoreductase | CO2 + Acetyl-CoA + H+ + Reducedferredoxin <-> CoA + Pyruvate + Oxidizedferredoxin | cytosol | 1.2.7.1 | SGL_RS16420 | -
rxn02185_c0: 2-Acetolactate pyruvate-lyase (carboxylating) | TPP + ALCTT <-> Pyruvate + 2-Hydroxyethyl-ThPP | cytosol | 2.2.1.6 | SGL_RS13860 and SGL_RS09105 | -
rxn03194_c0: (S)-2-Aceto-2-hydroxybutanoate pyruvate-lyase (carboxylating) | 2-Oxobutyrate + 2-Hydroxyethyl-ThPP <-> TPP + 2-Aceto-2-hydroxybutanoate | cytosol | 2.2.1.6 | SGL_RS13860 and SGL_RS09105 | -
rxn05902_c0: sulphite reductase | 3 H2O + H2S + 3 Oxidizedferredoxin <-> 6 H+ + Sulfite + 3 Reducedferredoxin | cytosol | 1.8.7.1 | SGL_RS03380 | -
rxn07438_c0: peptide-methionine:thioredoxin-disulfide S-oxidoreductase | H2O + trdox + Peptide-L-methionine <-> trdrd + Peptide-L-methionine (R)-S-oxide | cytosol | 1.8.4.12 | SGL_RS02980 | -
rxn09296_c0: hydrogen peroxide reductase (thioredoxin) | H2O2 + trdrd -> 2 H2O + trdox | cytosol | 1.11.1.- | SGL_RS15650 and SGL_RS05555 and SGL_RS13670 | -
rxn00125_c0: S-Adenosyl-L-methionine hydrolase | H+ + 5-Methylthioadenosine + L-Homoserine -> H2O + S-Adenosyl-L-methionine | cytosol | 3.3.1.2 | - | -
rxn13085_c0: Spermidine synthase | S-Adenosyl-L-methionine + Putrescine -> CO2 + 5-Methylthioadenosine + Spermidine | cytosol | - | - | -